Tyrosine metabolism - Humibacter sp. BT305
KEGG pathway hum00350
Organism: Humibacter sp. BT305 (Prokaryotes > Bacteria > Actinomycetota > Humibacter)
Projected from a reference pathway through KEGG orthologs, so not all of it need apply to this organism.
Class: Metabolism > Amino acid metabolism

## Homoprotocatechuate degradation, homoprotocatechuate => 2-oxohept-3-enedioate (module M00533, partly present)
1) 3,4-Dihydroxyphenylacetate <=> 2-Hydroxy-5-carboxymethylmuconate semialdehyde. Reaction R03303. No gene is listed for this step.
2) 2-Hydroxy-5-carboxymethylmuconate semialdehyde <=> 5-Carboxymethyl-2-hydroxymuconate. 2-Hydroxy-5-carboxymethylmuconate semialdehyde + NAD+ + H2O <=> 5-Carboxymethyl-2-hydroxymuconate + NADH + H+ (R04418, EC 1.2.1.60). Catalysed by 5-carboxymethyl-2-hydroxymuconic-semialdehyde dehydrogenase: hpaE (DVJ78_01720).
3) 5-Carboxymethyl-2-hydroxymuconate => 5-Carboxy-2-oxohept-3-enedioate. Reaction R04379. No gene is listed for this step.
4) 5-Carboxy-2-oxohept-3-enedioate => 2-Hydroxyhepta-2,4-dienedioate. 5-Carboxy-2-oxohept-3-enedioate <=> 2-Hydroxyhepta-2,4-dienedioate + CO2 (R04380, EC 4.1.1.68). Catalysed by 5-oxopent-3-ene-1,2,5-tricarboxylate decarboxylase / 2-hydroxyhepta-2,4-diene-1,7-dioate isomerase: DVJ78_01710.
5) 2-Hydroxyhepta-2,4-dienedioate <=> 2-Oxohept-3-enedioate. 2-Oxohept-3-enedioate <=> 2-Hydroxyhepta-2,4-dienedioate (R04134, EC 5.3.3.-). Catalysed by 5-oxopent-3-ene-1,2,5-tricarboxylate decarboxylase / 2-hydroxyhepta-2,4-diene-1,7-dioate isomerase: DVJ78_01710.

## Further reactions
- L-Tyrosine <=> 3-(4-Hydroxyphenyl)pyruvate. L-Tyrosine + 2-Oxoglutarate <=> 3-(4-Hydroxyphenyl)pyruvate + L-Glutamate (R00734, EC 2.6.1.1, 2.6.1.9). Catalysed by aspartate aminotransferase: DVJ78_06590; histidinol-phosphate aminotransferase: DVJ78_02780, DVJ78_14035.
- 2-Hydroxyhepta-2,4-dienedioate => 2,4-Dihydroxyhept-2-enedioate. 2-Hydroxyhepta-2,4-dienedioate + H2O <=> 2,4-Dihydroxyhept-2-enedioate (R06897, EC 4.2.1.-). Catalysed by 2-oxo-hept-3-ene-1,7-dioate hydratase: hpaH (DVJ78_01730).
- 2,4-Dihydroxyhept-2-enedioate => Succinate semialdehyde. Succinate semialdehyde + Pyruvate <=> 2,4-Dihydroxyhept-2-enedioate (R01647, EC 4.1.2.52). Catalysed by 4-hydroxy-2-oxoheptanedioate aldolase: DVJ78_01670, DVJ78_01735.
- Succinate semialdehyde => Succinate. Succinate semialdehyde + NAD+ + H2O <=> Succinate + NADH + H+ (R00713, EC 1.2.1.16). Catalysed by succinate-semialdehyde dehydrogenase / glutarate-semialdehyde dehydrogenase: DVJ78_17165, DVJ78_01345, DVJ78_01685, DVJ78_03845, DVJ78_03855.
- Succinate semialdehyde => Succinate. Succinate semialdehyde + NADP+ + H2O <=> Succinate + NADPH + H+ (R00714, EC 1.2.1.16, 1.2.1.79). Catalysed by succinate-semialdehyde dehydrogenase / glutarate-semialdehyde dehydrogenase: DVJ78_17165, DVJ78_01345, DVJ78_01685, DVJ78_03845, DVJ78_03855.
- 2-Oxohept-3-enedioate => 2,4-Dihydroxyhept-2-enedioate. 2-Oxohept-3-enedioate + H2O <=> 2,4-Dihydroxyhept-2-enedioate (R04132, EC 4.2.1.-). Catalysed by 2-oxo-hept-3-ene-1,7-dioate hydratase: hpaH.
- 3,4-Dihydroxyphenylethyleneglycol <=> 3,4-Dihydroxymandelaldehyde. 3,4-Dihydroxyphenylethyleneglycol + NAD+ <=> 3,4-Dihydroxymandelaldehyde + NADH + H+ (R04880, EC 1.1.1.1). Catalysed by S-(hydroxymethyl)glutathione dehydrogenase / alcohol dehydrogenase: DVJ78_01900; alcohol dehydrogenase, propanol-preferring: DVJ78_12100, DVJ78_12200, DVJ78_12270.
